Organism: Roseovarius tolerans. Proteins placed by automatic annotation (unreviewed entries).

Member: carnitine 3-dehydrogenase (EC 1.1.1.108). Genes: lcdH_2 (ROTO_23670, A0A0L6CTM8)
  carnitine + NAD(+) = 3-dehydrocarnitine + NADH + H(+) [RHEA:19265]

Pathway: carnitine metabolism (amine and polyamine metabolism) in Roseovarius tolerans.
